Sulfur metabolism - Desulfovibrio mangrovi
KEGG pathway psyf00920
Organism: Desulfovibrio mangrovi (Prokaryotes > Bacteria > Thermodesulfobacteriota > Desulfovibrio)
Derived from the reference map by orthology, which does not show that the pathway is active here.
Only part of this genome's gene assignments is listed here.
Class: Metabolism > Energy metabolism

Sulfur is an essential element for life and the metabolism of organic sulfur compounds plays an important role in the global sulfur cycle. Sulfur occurs in various oxidation states ranging from +6 in sulfate to -2 in sulfide (H2S). Sulfate reduction can occur in both an energy consuming assimilatory pathway and an energy producing dissimilatory pathway. The assimilatory pathway, which is found in a wide range of organisms, produces reduced sulfur compounds for the biosynthesis of S-containing amino acids and does not lead to direct excretion of sulfide. In the dissimilatory pathway, which is restricted to obligatory anaerobic bacterial and archaeal lineages, sulfate (or sulfur) is the terminal electron acceptor of the respiratory chain producing large quantities of inorganic sulfide. Both pathways start from the activation of sulfate by reaction with ATP to form adenylyl sulfate (APS). In the assimilatory pathway APS is converted to 3'-phosphoadenylyl sulfate (PAPS) and then reduced to sulfite, and sulfite is further reduced to sulfide by the assimilatory sulfite reductase. In the dissimilatory pathway APS is directly reduced to sulfite, and sulfite is further reduced to sulfide by the dissimilatory sulfite reductase. The capacity for oxidation of sulfur is quite widespread among bacteria and archaea, comprising phototrophs and chemolithoautotrophs. The SOX (sulfur-oxidation) system is a well-known sulfur oxidation pathway and is found in both photosynthetic and non-photosynthetic sulfur-oxidizing bacteria. Green sulfur bacteria and purple sulfur bacteria carry out anoxygenic photosynthesis with reduced sulfur compounds such as sulfide and elemental sulfur, as well as thiosulfate (in some species with the SOX system), as the electron donor for photoautotrophic growth. In some chemolithoautotrophic sulfur oxidizers (such as Thiobacillus denitrificans), it has been suggested that dissimilatory sulfur reduction enzymes operate in the reverse direction, forming a sulfur oxidation pathway from sulfite to APS and then to sulfate.

Cysteine biosynthesis, serine => cysteine (module M00021, complete in this genome)
Step 1: L-Serine => O-Acetyl-L-serine. L-Serine + Acetyl-CoA <=> O-Acetyl-L-serine + CoA (R00586, EC 2.3.1.30). Catalysed by serine O-acetyltransferase: N1030_09820.
Step 2: O-Acetyl-L-serine + Hydrogen sulfide => L-Cysteine. O-Acetyl-L-serine + Hydrogen sulfide <=> L-Cysteine + Acetate (R00897, EC 2.5.1.47). Catalysed by cysteine synthase: cysK (N1030_09825).

Dissimilatory sulfate reduction, sulfate => H2S (module M00596, partly present)
Step 1: Sulfate <=> Adenylyl sulfate. ATP + Sulfate <=> Diphosphate + Adenylyl sulfate (R00529, EC 2.7.7.4). Catalysed by sulfate adenylyltransferase: sat (N1030_06505).
Step 2: Adenylyl sulfate <=> Sulfite. AMP + Sulfite + FAD <=> Adenylyl sulfate + FADH2 (R08553, EC 1.8.99.2). Catalysed by adenylylsulfate reductase, subunit A: aprA (N1030_16810); adenylylsulfate reductase, subunit B: aprB (N1030_16805).
Step 3: Sulfite <=> Protein-trisulfide. Protein-trisulfide + NAD+ + 3 H2O <=> Protein dithiol + Sulfite + NADH + H+ (R00861, EC 1.8.1.22). Catalysed by dissimilatory sulfite reductase alpha subunit: dsrA (N1030_11325); dissimilatory sulfite reductase beta subunit: dsrB (N1030_11330).
Step 4: Protein-trisulfide <=> Hydrogen sulfide. Hydrogen sulfide + Protein dithiol + 2 p-Benzoquinone <=> Protein-trisulfide + 2 Hydroquinone (R13227, EC 1.8.5.10). Catalysed by [DsrC]-trisulfide reductase subunit M: dsrM (N1030_06530); [DsrC]-trisulfide reductase subunit K: dsrK (N1030_06535); [DsrC]-trisulfide reductase subunit J: dsrJ (N1030_06540); [DsrC]-trisulfide reductase subunit P: nrfD (N1030_06550).

Assimilatory sulfate reduction, sulfate => H2S (module M00176, partly present)
Step 1: Sulfate <=> Adenylyl sulfate. Reaction R00529 (sat), as in step 1 of module M00596.
Step 2: Adenylyl sulfate => 3'-Phosphoadenylyl sulfate. ATP + Adenylyl sulfate <=> ADP + 3'-Phosphoadenylyl sulfate (R00509, EC 2.7.1.25). Catalysed by adenylylsulfate kinase: cysC (N1030_11500).
Step 3: 3'-Phosphoadenylyl sulfate => Sulfite. Thioredoxin + 3'-Phosphoadenylyl sulfate <=> Thioredoxin disulfide + Sulfite + Adenosine 3',5'-bisphosphate (R02021, EC 1.8.4.8). Catalysed by phosphoadenosine phosphosulfate reductase: N1030_05960.
Step 4: Sulfite <=> Hydrogen sulfide. Reaction R00858 or R00859.

Further reactions
* 3'-Phosphoadenylyl sulfate => Adenylyl sulfate. 3'-Phosphoadenylyl sulfate + H2O <=> Adenylyl sulfate + Orthophosphate (R00508, EC 3.1.3.7). Catalysed by 3'(2'), 5'-bisphosphate nucleotidase: cysQ (N1030_13050); bifunctional oligoribonuclease and PAP phosphatase NrnA: N1030_15725.
* Hydrogen sulfide => Polysulfide. n Hydrogen sulfide + n Quinone <=> Polysulfide + n Hydroquinone (R10152, EC 1.8.5.4). Catalysed by sulfide:quinone oxidoreductase: N1030_00635.
* Thiosulfate <=> Hydrogen sulfide + Sulfite. Thiosulfate + Menaquinol <=> Sulfite + Hydrogen sulfide + Menaquinone (R10149, EC 1.8.5.5). Catalysed by thiosulfate reductase / polysulfide reductase chain A: N1030_03730, N1030_03750.
* L-Homoserine => O-Succinyl-L-homoserine. Succinyl-CoA + L-Homoserine <=> CoA + O-Succinyl-L-homoserine (R01777, EC 2.3.1.46). Catalysed by homoserine O-acetyltransferase/O-succinyltransferase: N1030_16780.
* Trithionate + HO- + NAD+ + 2 H2O <=> 3 HSO3- + NADH + H+ (R00295, EC 1.8.1.22). Catalysed by dissimilatory sulfite reductase alpha subunit: dsrA; dissimilatory sulfite reductase beta subunit: dsrB.

Modules complete in this genome
* Cysteine biosynthesis, serine => cysteine (M00021)
